One subsystem of EMBL GEMs Desulfovibrio desulfuricans ND132, a genome-scale metabolic model of Desulfovibrio desulfuricans ND132: 32 reactions and 29 genes.
The model file names no subsystems; reactions are grouped by the subsystem or pathway that their identifiers have in BiGG, VMH, KEGG or MetaCyc, so a group may be only a fragment of its pathway.

1. Acetylornithine deacetylase, EC 3.5.1.16
   N2-Acetyl-L-ornithine + H2O -> Acetate + Ornithine  (cytosol)
   Genes: WP_014321163.1 or WP_014321989.1

2. Ornithine carbamoyltransferase, EC 2.1.3.3
   Carbamoyl phosphate + Ornithine <-> L-Citrulline + H+ + Phosphate  (cytosol)
   Genes: WP_014321525.1

3. Argininosuccinate synthase, EC 6.3.4.5
   L-Aspartate + ATP + L-Citrulline -> AMP + N(omega)-(L-Arginino)succinate + H+ + Diphosphate  (cytosol)
   Genes: WP_014321524.1

4. Argininosuccinate lyase, EC 4.3.2.1
   N(omega)-(L-Arginino)succinate <-> L-Arginine + Fumarate  (cytosol)
   Genes: WP_014321523.1

5. Arginine decarboxylase, EC 4.1.1.19
   L-Arginine + H+ -> Agmatine + CO2  (cytosol)
   Genes: WP_014320825.1

6. Agmatinase, EC 3.5.3.11
   Agmatine + H2O -> Putrescine + Urea  (cytosol)
   Genes: WP_014323793.1

7. Putrescine Transaminase, EC 2.6.1.82
   2-Oxoglutarate + Putrescine -> 4-Aminobutanal + L-Glutamate  (cytosol)
   Genes: WP_014321679.1

8. Aminobutyraldehyde dehydrogenase, EC 1.2.1.3
   4-Aminobutanal + H2O + NAD+ -> 4-Aminobutanoate + 2 H+ + NADH  (cytosol)
   Genes: WP_014321680.1

9. 4-aminobutyrate transaminase, EC 2.6.1.19
   4-Aminobutanoate + 2-Oxoglutarate -> L-Glutamate + Succinic semialdehyde  (cytosol)
   Genes: WP_014321672.1

10. N-acetylglutamate synthase, EC 2.3.1.1
   Acetyl-CoA + L-Glutamate -> N-Acetyl-L-glutamate + CoA + H+  (cytosol)
   Genes: WP_014322702.1 or WP_014323142.1

11. Acetylglutamate kinase, EC 2.7.2.8
   N-Acetyl-L-glutamate + ATP -> N-Acetyl-L-glutamyl 5-phosphate + ADP  (cytosol)
   Genes: WP_041916000.1

12. N-acetyl-g-glutamyl-phosphate reductase, EC 1.2.1.38
   N-Acetyl-L-glutamate 5-semialdehyde + NADP+ + Phosphate <-> N-Acetyl-L-glutamyl 5-phosphate + H+ + NADPH  (cytosol)
   Genes: WP_014321793.1

13. Acetylornithine transaminase, EC 2.6.1.11
   N2-Acetyl-L-ornithine + 2-Oxoglutarate <-> N-Acetyl-L-glutamate 5-semialdehyde + L-Glutamate  (cytosol)
   Genes: WP_014321137.1

14. N-acetylornithine deacetylase
   N-Acetyl-L-glutamate 5-semialdehyde + H2O -> Acetate + L-Glutamate 5-semialdehyde  (cytosol)
   Genes: WP_014321163.1 or WP_014321989.1

15. L-glutamate 5-semialdehyde dehydratase (spontaneous)
   L-Glutamate 5-semialdehyde -> 1-Pyrroline-5-carboxylate + H+ + H2O  (cytosol)
   Genes: none (spontaneous)

16. 1-pyrroline-5-carboxylate dehydrogenase, EC 1.5.1.12
   1-Pyrroline-5-carboxylate + 2 H2O + NAD+ -> L-Glutamate + H+ + NADH  (cytosol)
   Genes: WP_014324069.1

17. Glutamate 5-kinase, EC 2.7.2.11
   ATP + L-Glutamate -> ADP + L-Glutamate 5-phosphate  (cytosol)
   Genes: WP_014322105.1

18. Glutamate-5-semialdehyde dehydrogenase, EC 1.2.1.41
   L-Glutamate 5-phosphate + H+ + NADPH -> L-Glutamate 5-semialdehyde + NADP+ + Phosphate  (cytosol)
   Genes: WP_014323925.1

19. Pyrroline-5-carboxylate reductase, EC 1.5.1.2
   1-Pyrroline-5-carboxylate + 2 H+ + NADPH -> NADP+ + L-Proline  (cytosol)
   Genes: WP_014321149.1 or WP_081475902.1

20. Proline dehydrogenase, EC 1.5.99.8
   FAD + L-Proline -> 1-Pyrroline-5-carboxylate + FADH2 + H+  (cytosol)
   Genes: WP_014323377.1

21. Pyrroline-5-carboxylate reductase(nadh), EC 1.5.99.8
   1-Pyrroline-5-carboxylate + 2 H+ + NADH -> NAD+ + L-Proline  (cytosol)
   Genes: WP_014321149.1

22. Succinate-semialdehyde dehydrogenase (NAD), EC 1.2.1.24
   H2O + NAD+ + Succinic semialdehyde -> 2 H+ + NADH + Succinate  (cytosol)
   Genes: WP_014321822.1

23. Succinate-semialdehyde dehydrogenase (NADP), EC 1.2.1.79
   H2O + NADP+ + Succinic semialdehyde -> 2 H+ + NADPH + Succinate  (cytosol)
   Genes: WP_014321822.1

24. Spermidine synthase, EC 2.5.1.16
   S-Adenosylmethioninamine + Putrescine -> 5-Methylthioadenosine + H+ + Spermidine  (cytosol)

25. 5  methylthioadenosine phosphorylase, EC 2.4.2.28
   5-Methylthioadenosine + Phosphate -> Adenine + 5-Methylthio-5-deoxy-D-ribose 1-phosphate  (cytosol)
   Genes: WP_014321160.1

26. 5-methylthioribose-1-phosphate isomerase, EC 5.3.1.23
   5-Methylthio-5-deoxy-D-ribose 1-phosphate <-> 5-Methylthio-5-deoxy-D-ribulose 1-phosphate  (cytosol)
   Genes: WP_014320714.1

27. 5-Methylthio-5-deoxy-D-ribulose 1-phosphate dehydratase, EC 4.2.1.109
   5-Methylthio-5-deoxy-D-ribulose 1-phosphate -> H2O + 2,3-diketo-5-methylthio-1-phosphopentane  (cytosol)

28. 2,3-diketo-5-methylthio-1-phosphopentane degradation reaction
   3 H2O + 2 NAD+ + 2,3-diketo-5-methylthio-1-phosphopentane -> Formate + 4 H+ + 2 NADH + Phosphate + 2-keto-4-methylthiobutyrate  (cytosol)

29. Ornithine cyclodeaminase, EC 4.3.1.12
   Ornithine -> Ammonium + L-Proline  (cytosol)
   Genes: WP_014320880.1

30. Ornithine transaminase, EC 2.6.1.13
   2-Oxoglutarate + Ornithine -> L-Glutamate + L-Glutamate 5-semialdehyde  (cytosol)
   Genes: WP_014321679.1 or WP_041915801.1

31. Adenosylmethionine decarboxylase, EC 4.1.1.50
   S-Adenosyl-L-methionine + H+ -> S-Adenosylmethioninamine + CO2  (cytosol)
   Genes: WP_014323161.1

32. Carbamoyl-phosphate synthase (glutamine-hydrolysing), EC 6.3.5.5
   2 ATP + L-Glutamine + H2O + Bicarbonate -> 2 ADP + Carbamoyl phosphate + L-Glutamate + 2 H+ + Phosphate  (cytosol)
   Genes: WP_014321579.1 or (WP_014321579.1 and WP_014324003.1)

Subsystem: Arginine and proline metabolism